Coenzyme A biosynthesis in Juglans regia

Class: Cofactor biosynthesis. Proteins placed by automatic annotation (unreviewed entries).

Sub-pathway: CoA from (R)-pantothenate
Step 1 of 5: pantothenate kinase (EC 2.7.1.33). Genes: LOC108982557 (A0A2I4DQU6)
  (R)-pantothenate + ATP = (R)-4'-phosphopantothenate + ADP + H(+) [RHEA:16373]
  (R)-4'-phosphopantetheine + H2O = (R)-pantetheine + phosphate [RHEA:68328]
  (R)-4'-phosphopantothenate + H2O = (R)-pantothenate + phosphate [RHEA:68332]
  (R)-4'-phosphopantetheine sulfonate + H2O = (R)-pantetheine sulfonate + phosphate [RHEA:68336]
Step 1 of 5: pantothenate kinase (EC 2.7.1.33). Genes: LOC108982557 (A0A2I4DQU3)
  (R)-pantothenate + ATP = (R)-4'-phosphopantothenate + ADP + H(+) [RHEA:16373]
  (R)-4'-phosphopantothenate + H2O = (R)-pantothenate + phosphate [RHEA:68332]
  (R)-4'-phosphopantetheine + H2O = (R)-pantetheine + phosphate [RHEA:68328]
  (R)-4'-phosphopantetheine sulfonate + H2O = (R)-pantetheine sulfonate + phosphate [RHEA:68336]
